A KEGG organism pathway
Organism: Pleurocapsa sp. PCC 7327 (Prokaryotes > Bacteria > Cyanobacteriota > Pleurocapsa)
Genes are placed on KEGG's reference pathway by orthology. The organism may not use every step.

[Reactions]
* trans,trans-Farnesyl diphosphate => Presqualene diphosphate. 2 trans,trans-Farnesyl diphosphate <=> Diphosphate + Presqualene diphosphate (R00702, EC 2.5.1.21). Catalysed by farnesyl-diphosphate farnesyltransferase: Ple7327_0752.
* Presqualene diphosphate => Squalene. Presqualene diphosphate + NADPH + H+ <=> Diphosphate + Squalene + NADP+ (R02872, EC 2.5.1.21). Catalysed by farnesyl-diphosphate farnesyltransferase: Ple7327_0752.
* Squalene <=> Diploptene (R07322, EC 5.4.99.17). Catalysed by squalene-hopene/tetraprenyl-beta-curcumene cyclase: Ple7327_2716.
* Squalene => Diplopterol. Squalene + H2O <=> Diplopterol (R07323, EC 4.2.1.129). Catalysed by squalene-hopene/tetraprenyl-beta-curcumene cyclase: Ple7327_2716.

This pathway is Sesquiterpenoid and triterpenoid biosynthesis - Pleurocapsa sp. PCC 7327.
KEGG pathway plp00909
Class: Metabolism > Metabolism of terpenoids and polyketides
